FAD biosynthesis in Photorhabdus cinerea

Class: Cofactor biosynthesis. Proteins placed by automatic annotation (unreviewed entries).

Sub-pathway: FAD from FMN
Step 1 of 1: FAD synthase (EC 2.7.7.2); riboflavin kinase (EC 2.7.1.26). Genes: C5469_09560 (A0A7X5QDJ6)
  FMN + ATP + H(+) = FAD + diphosphate [RHEA:17237]
  riboflavin + ATP = FMN + ADP + H(+) [RHEA:14357]
